# Cd226
Organism: Rattus norvegicus

Receptors in cell-cell communication lists:
1. Pvr: listed by ConnectomeDB2025; inferred from the human pair; PMID 15607800